MapMan bin: Coenzyme metabolism > NAD/NADP biosynthesis > de-novo pathway > quinolinate phosphoribosyl transferase
Species: Dioscorea dumetorum
Database: MapMan bin assignment (PLAZA 5.0)
Identifier: 7.9.1.3
Parent bin: Coenzyme metabolism > NAD/NADP biosynthesis > de-novo pathway

Genes assigned to this bin (1):
- DDU273G0229
